One subsystem of AGORA2 Eremococcus coleocola ACS 139 V Col8, a genome-scale metabolic model of Eremococcus coleocola ACS 139 V Col8, version 2.01: 117 reactions and 10 genes.

- 14-methyl-hexa-decanoyl-ACP + CoA <-> acyl carrier protein + fa12coa,Anteiso-C17:0 CoA Anteisoheptadecanoyl-CoA in the cytosol. 14-methyl-hexa-decanoyl-ACP[acyl-carrier-protein] transferase (EC 2.3.1.180), no gene assigned. MetaNetX MNXR53361.
- 2-methylbutanoyl-CoA(4-) + acyl carrier protein <-> 2-methylbutanoyl-ACP,2-methylbutyryl-ACP + CoA in the cytosol. 2-methylbutanoyl-CoA[acyl-carrier-protein] transferase (EC 2.3.1.180), no gene assigned. MetaNetX MNXR53357.
- 15-methyl-hexa-decanoyl-ACP + CoA <-> acyl carrier protein + fa11coa, Iso-C17:0 CoA Isoheptadecanoyl-CoA in the cytosol. 15-methyl-hexa-decanoyl-ACP[acyl-carrier-protein] transferase (EC 2.3.1.180), no gene assigned. MetaNetX MNXR53363.
- acyl carrier protein + Isovaleryl-CoA <-> 3-methylbutanoyl-ACP,isovaleryl-ACP + CoA in the cytosol. 3-methylbutanoyl-CoA[acyl-carrier-protein] transferase (EC 2.3.1.180), no gene assigned. MetaNetX MNXR53358.
- 1-isoheptadecanoyl-sn-glycerol 3-phosphate (15-methyl-hexadecanoyl, iso-C17) + fa11coa, Iso-C17:0 CoA Isoheptadecanoyl-CoA -> CoA + 1,2-diisoheptadecanoyl-sn-glycerol 3-phosphate (15-methyl-hexadecanoyl, iso-C17) in the cytosol. isoheptadecanoyl-1-acylglycerol-3-phosphate O-acyltransferase (EC 2.3.1.51), encoded by HMPREF9257_RS00620. MetaNetX MNXR28672.
- CTP + H+ + 1,2-diisoheptadecanoyl-sn-glycerol 3-phosphate (15-methyl-hexadecanoyl, iso-C17) -> CDP-1,2-diisoheptadecanoylglycerol (15-methyl-hexadecanoyl, iso-C17) + Diphosphate in the cytosol. isoheptadecanoyl-phosphatidate cytidylyltransferase (EC 2.7.7.41), encoded by HMPREF9257_RS06500. MetaNetX MNXR80501.
- CDP-1,2-diisoheptadecanoylglycerol (15-methyl-hexadecanoyl, iso-C17) + Glycerol 3-phosphate -> CMP + H+ + Phosphatidylglycerophosphate (15-methyl-hexadecanoyl, iso-C17) in the cytosol. isoheptadecanoyl-CDPdiacylglycerolsn-glycerol-3-phosphate 3-phosphatidyltransferase (EC 2.7.8.5), no gene assigned. MetaNetX MNXR28716.
- H2O + Phosphatidylglycerophosphate (15-methyl-hexadecanoyl, iso-C17) -> Phosphatidylglycerol (15-methyl-hexadecanoyl, iso-C17) + phosphate in the cytosol. isoheptadecanoyl-Phosphatidylglycerophosphate phosphohydrolase (EC 3.1.3.27), no gene assigned. MetaNetX MNXR28722.
- 2 Phosphatidylglycerol (15-methyl-hexadecanoyl, iso-C17) <-> cardiolipin (15-methyl-hexadecanoyl, iso-C17) + Glycerol in the cytosol. isoheptadecanoyl-cardiolipin synthase (EC 2.7.8.-), encoded by HMPREF9257_RS02600. MetaNetX MNXR80556.
- 2 Phosphatidylglycerol (ditetradecanoyl, n-C14:0) <-> cardiolipin (tetratetradecanoyl, n-C14:0) + Glycerol in the cytosol. myristoyl-cardiolipin synthase (EC 2.7.8.-), encoded by HMPREF9257_RS02600. MetaNetX MNXR94338.
- 2 Phosphatidylglycerol (dihexadecanoyl, n-C16:0) <-> cardiolipin (tetrahexadecanoyl, n-C16:0) + Glycerol in the cytosol. palmitoyl-cardiolipin synthase (EC 2.7.8.-), encoded by HMPREF9257_RS02600. MetaNetX MNXR80553.
- 2 Phosphatidylglycerol (dioctadecanoyl, n-C18:0) <-> cardiolipin (tetraoctadecanoyl, n-C18:0) + Glycerol in the cytosol. stearoyl-cardiolipin synthase (EC 2.7.8.-), encoded by HMPREF9257_RS02600. MetaNetX MNXR80555.
- 2 Phosphatidylglycerol (12-methyl-tetradecanoyl, anteiso-C15) <-> cardiolipin (12-methyl-tetradecanoyl, anteiso-C15) + Glycerol in the cytosol. anteisopentadecanoyl-cardiolipin synthase (EC 2.7.8.-), encoded by HMPREF9257_RS02600. MetaNetX MNXR80560.
- 2 Phosphatidylglycerol (14-methyl-hexadecanoyl, anteiso-C17) <-> cardiolipin (14-methyl-hexadecanoyl, anteiso-C17) + Glycerol in the cytosol. anteisoheptadecanoyl-cardiolipin synthase (EC 2.7.8.-), encoded by HMPREF9257_RS02600. MetaNetX MNXR80557.
- 2 Phosphatidylglycerol (12-methyltridecanoyl, iso-C14) <-> cardiolipin (12-methyl-tridecanoyl, iso-C14) + Glycerol in the cytosol. isotetradecanoyl-cardiolipin synthase (EC 2.7.8.-), encoded by HMPREF9257_RS02600. MetaNetX MNXR80558.
- 2 Phosphatidylglycerol (13-methyltetradecanoyl, iso-C15) <-> cardiolipin (13-methyl-tetradecanoyl, iso-C15) + Glycerol in the cytosol. isopentadecanoyl-cardiolipin synthase (EC 2.7.8.-), encoded by HMPREF9257_RS02600. MetaNetX MNXR80559.
- 2 Phosphatidylglycerol (14-methylpentadecanoyl, iso-C16) <-> cardiolipin (14-methyl-pentadecanoyl, iso-C16) + Glycerol in the cytosol. isohexadecanoyl-cardiolipin synthase (EC 2.7.8.-), encoded by HMPREF9257_RS02600. MetaNetX MNXR80561.
- ATP + Glycerol -> ADP + Glycerol 3-phosphate + H+ in the cytosol. Glycerol Kinase (EC 2.7.1.30), encoded by HMPREF9257_RS03900. Rhea 21647; KEGG R00847; MetaNetX MNXR100348.
- Dodecanoyl-ACP (n-C12:0ACP) + Glycerol 3-phosphate -> 1-acyl-sn-glycerol 3-phosphate(2-) + acyl carrier protein in the cytosol. glycerol-3-phosphate acyltransferase (C12:0) (EC 2.3.1.15), encoded by HMPREF9257_RS03810 and HMPREF9257_RS04195. MetaNetX MNXR55513.
- 1-acyl-sn-glycerol 3-phosphate(2-) + Dodecanoyl-ACP (n-C12:0ACP) -> acyl carrier protein + 1,2-didodecanoyl-sn-glycerol 3-phosphate in the cytosol. 1-tetradecanoyl-sn-glycerol 3-phosphate O-acyltransferase (n-C12:0) (EC 2.3.1.51), encoded by HMPREF9257_RS00620. MetaNetX MNXR68311.
- CTP + H+ + 1,2-didodecanoyl-sn-glycerol 3-phosphate -> CDP-1,2-didodecanoylglycerol + Diphosphate in the cytosol. CDP-diacylglycerol synthetase (n-C12:0) (EC 2.7.7.41), encoded by HMPREF9257_RS06500. MetaNetX MNXR68647.
- 1-acyl-sn-glycerol 3-phosphate(2-) + H2O -> laurate + Glycerol 3-phosphate + H+ in the cytosol. Lysophospholipase L1 (2-acylglycerophosphotidate, n-C12:0) (EC 3.1.1.5), encoded by HMPREF9257_RS08535. MetaNetX MNXR3269.
- Glycerol 3-phosphate + Myristoyl-ACP (n-C14:0ACP) -> 1-tetradecanoyl-sn-glycerol 3-phosphate + acyl carrier protein in the cytosol. glycerol-3-phosphate acyltransferase (C14:0) (EC 2.3.1.15), encoded by HMPREF9257_RS04195 and HMPREF9257_RS03810. MetaNetX MNXR69065.
- 1-tetradecanoyl-sn-glycerol 3-phosphate + Tetradecanoyl-CoA (n-C14:0CoA) -> CoA + 1,2-ditetradecanoyl-sn-glycerol 3-phosphate in the cytosol. myristoyl-1-acylglycerol-3-phosphate O-acyltransferase (EC 2.3.1.51), encoded by HMPREF9257_RS00620. MetaNetX MNXR94333.
- CTP + H+ + 1,2-ditetradecanoyl-sn-glycerol 3-phosphate -> CDP-1,2-ditetradecanoylglycerol + Diphosphate in the cytosol. CDP-diacylglycerol synthetase (n-C14:0) (EC 2.7.7.41), encoded by HMPREF9257_RS06500. MetaNetX MNXR82152.
- 1-tetradecanoyl-sn-glycerol 3-phosphate + Myristoyl-ACP (n-C14:0ACP) -> acyl carrier protein + 1,2-ditetradecanoyl-sn-glycerol 3-phosphate in the cytosol. 1-tetradecanoyl-sn-glycerol 3-phosphate O-acyltransferase (n-C14:0) (EC 2.3.1.51), encoded by HMPREF9257_RS00620. MetaNetX MNXR81582.
- 1-tetradecanoyl-sn-glycerol 3-phosphate + H2O -> Glycerol 3-phosphate + H+ + tetradecanoate (n-C14:0) in the cytosol. Lysophospholipase L1 (2-acylglycerophosphotidate, n-C14:0) (EC 3.1.1.5), encoded by HMPREF9257_RS08535. MetaNetX MNXR3270.
- Glycerol 3-phosphate + cis-tetradec-7-enoyl-[acyl-carrier protein] (n-C14:1) -> 1-tetradec-7-enoyl-sn-glycerol 3-phosphate + acyl carrier protein in the cytosol. glycerol-3-phosphate acyltransferase (C14:1) (EC 2.3.1.15), encoded by HMPREF9257_RS03810 and HMPREF9257_RS04195. MetaNetX MNXR69066.
- 1-tetradec-7-enoyl-sn-glycerol 3-phosphate + cis-tetradec-7-enoyl-[acyl-carrier protein] (n-C14:1) -> acyl carrier protein + 1,2-ditetradec-7-enoyl-sn-glycerol 3-phosphate in the cytosol. 1-tetradec-7-enoyl-sn-glycerol 3-phosphate O-acyltransferase (n-C14:1) (EC 2.3.1.51), encoded by HMPREF9257_RS00620. MetaNetX MNXR68313.
- CTP + H+ + 1,2-ditetradec-7-enoyl-sn-glycerol 3-phosphate -> CDP-1,2-ditetradec-7-enoylglycerol + Diphosphate in the cytosol. CDP-diacylglycerol synthetase (n-C14:1) (EC 2.7.7.41), encoded by HMPREF9257_RS06500. MetaNetX MNXR68649.
- 1-tetradec-7-enoyl-sn-glycerol 3-phosphate + H2O -> Glycerol 3-phosphate + H+ + tetradecenoate (n-C14:1) in the cytosol. Lysophospholipase L1 (2-acylglycerophosphotidate, n-C14:1) (EC 3.1.1.5), encoded by HMPREF9257_RS08535. MetaNetX MNXR69333.
- Glycerol 3-phosphate + Palmitoyl-ACP (n-C16:0ACP) -> 1-hexadecanoyl-sn-glycerol 3-phosphate + acyl carrier protein in the cytosol. glycerol-3-phosphate acyltransferase (C16:0) (EC 2.3.1.15), encoded by HMPREF9257_RS04195 and HMPREF9257_RS03810. MetaNetX MNXR69067.
- 1-hexadecanoyl-sn-glycerol 3-phosphate + Palmitoyl-CoA (n-C16:0CoA) -> CoA + 1,2-dihexadecanoyl-sn-glycerol 3-phosphate in the cytosol. palmitoyl-1-acylglycerol-3-phosphate O-acyltransferase (EC 2.3.1.51), encoded by HMPREF9257_RS00620. MetaNetX MNXR94332.
- CTP + H+ + 1,2-dihexadecanoyl-sn-glycerol 3-phosphate -> CDP-1,2-dihexadecanoylglycerol + Diphosphate in the cytosol. CDP-diacylglycerol synthetase (n-C16:0) (EC 2.7.7.41), encoded by HMPREF9257_RS06500. MetaNetX MNXR82153.
- 1-hexadecanoyl-sn-glycerol 3-phosphate + Palmitoyl-ACP (n-C16:0ACP) -> acyl carrier protein + 1,2-dihexadecanoyl-sn-glycerol 3-phosphate in the cytosol. 1-hexadecanoyl-sn-glycerol 3-phosphate O-acyltransferase (n-C16:0) (EC 2.3.1.51), encoded by HMPREF9257_RS00620. MetaNetX MNXR81583.
- 1-hexadecanoyl-sn-glycerol 3-phosphate + H2O -> Glycerol 3-phosphate + H+ + Hexadecanoate (n-C16:0) in the cytosol. Lysophospholipase L1 (2-acylglycerophosphotidate, n-C16:0) (EC 3.1.1.5), encoded by HMPREF9257_RS08535. MetaNetX MNXR69334.
- Glycerol 3-phosphate + cis-hexadec-9-enoyl-[acyl-carrier protein] (n-C16:1) -> 1-hexadec-9-enoyl-sn-glycerol 3-phosphate + acyl carrier protein in the cytosol. glycerol-3-phosphate acyltransferase (C16:1) (EC 2.3.1.15), encoded by HMPREF9257_RS03810 and HMPREF9257_RS04195. MetaNetX MNXR82925.
- 1-hexadec-9-enoyl-sn-glycerol 3-phosphate + cis-hexadec-9-enoyl-[acyl-carrier protein] (n-C16:1) -> acyl carrier protein + 1,2-dihexadec-9-enoyl-sn-glycerol 3-phosphate in the cytosol. 1-hexadec-7-enoyl-sn-glycerol 3-phosphate O-acyltransferase (n-C16:1) (EC 2.3.1.51), encoded by HMPREF9257_RS00620. MetaNetX MNXR81585.
- CTP + H+ + 1,2-dihexadec-9-enoyl-sn-glycerol 3-phosphate -> CDP-1,2-dihexadec-9-enoylglycerol + Diphosphate in the cytosol. CDP-diacylglycerol synthetase (n-C16:1) (EC 2.7.7.41), encoded by HMPREF9257_RS06500. MetaNetX MNXR68652.
- 1-hexadec-9-enoyl-sn-glycerol 3-phosphate + H2O -> Glycerol 3-phosphate + H+ + Hexadecenoate (n-C16:1) in the cytosol. Lysophospholipase L1 (2-acylglycerophosphotidate, n-C16:1) (EC 3.1.1.5), encoded by HMPREF9257_RS08535. MetaNetX MNXR80380.
- Glycerol 3-phosphate + Octadecanoyl-ACP (n-C18:0ACP) -> 1-octadecanoyl-sn-glycerol 3-phosphate + acyl carrier protein in the cytosol. glycerol-3-phosphate acyltransferase (C18:0) (EC 2.3.1.15), encoded by HMPREF9257_RS03810 and HMPREF9257_RS04195. MetaNetX MNXR82926.
- 1-octadecanoyl-sn-glycerol 3-phosphate + Stearoyl-CoA (n-C18:0CoA) -> CoA + 1,2-dioctadecanoyl-sn-glycerol 3-phosphate in the cytosol. stearoyl-1-acylglycerol-3-phosphate O-acyltransferase (EC 2.3.1.51), encoded by HMPREF9257_RS00620. MetaNetX MNXR94334.
- CTP + H+ + 1,2-dioctadecanoyl-sn-glycerol 3-phosphate -> CDP-1,2-dioctadecanoylglycerol + Diphosphate in the cytosol. CDP-diacylglycerol synthetase (n-C18:0) (EC 2.7.7.41), encoded by HMPREF9257_RS06500. MetaNetX MNXR82154.
- CDP-1,2-dioctadecanoylglycerol + Glycerol 3-phosphate -> CMP + H+ + Phosphatidylglycerophosphate (dioctadecanoyl, n-C18:0) in the cytosol. Phosphatidylglycerol synthase (n-C18:0) (EC 2.7.8.5), no gene assigned. MetaNetX MNXR69698.
- H2O + Phosphatidylglycerophosphate (dioctadecanoyl, n-C18:0) -> Phosphatidylglycerol (dioctadecanoyl, n-C18:0) + phosphate in the cytosol. phosphatidylglycerol phosphate phosphatase (n-C18:0) (EC 3.1.3.27), no gene assigned. MetaNetX MNXR69686.
- CDP-1,2-dioctadecanoylglycerol + L-serine -> CMP + H+ + phosphatidylserine (dioctadecanoyl, n-C18:0) in the cytosol. Phosphatidylserine syntase (n-C18:0) (EC 2.7.8.8), no gene assigned. MetaNetX MNXR69817.
- H+ + phosphatidylserine (dioctadecanoyl, n-C18:0) -> CO2 + phosphatidylethanolamine (dioctadecanoyl, n-C18:0) in the cytosol. Phosphatidylserine decarboxylase (n-C18:0) (EC 4.1.1.65), no gene assigned. MetaNetX MNXR69806.
- 1-octadecanoyl-sn-glycerol 3-phosphate + Octadecanoyl-ACP (n-C18:0ACP) -> acyl carrier protein + 1,2-dioctadecanoyl-sn-glycerol 3-phosphate in the cytosol. 1-octadecanoyl-sn-glycerol 3-phosphate O-acyltransferase (n-C18:0) (EC 2.3.1.51), encoded by HMPREF9257_RS00620. MetaNetX MNXR81586.
- 1-octadecanoyl-sn-glycerol 3-phosphate + H2O -> Glycerol 3-phosphate + H+ + octadecanoate (n-C18:0) in the cytosol. Lysophospholipase L1 (2-acylglycerophosphotidate, n-C18:0) (EC 3.1.1.5), encoded by HMPREF9257_RS08535. MetaNetX MNXR69336.
- Glycerol 3-phosphate + cis-octadec-11-enoyl-[acyl-carrier protein] (n-C18:1) -> 1-octadec-11-enoyl-sn-glycerol 3-phosphate + acyl carrier protein in the cytosol. glycerol-3-phosphate acyltransferase (C18:1) (EC 2.3.1.15), encoded by HMPREF9257_RS03810 and HMPREF9257_RS04195. MetaNetX MNXR82928.
- 1-octadec-11-enoyl-sn-glycerol 3-phosphate + cis-octadec-11-enoyl-[acyl-carrier protein] (n-C18:1) -> acyl carrier protein + 1,2-dioctadec-11-enoyl-sn-glycerol 3-phosphate in the cytosol. 1-octadec-7-enoyl-sn-glycerol 3-phosphate O-acyltransferase (n-C18:1) (EC 2.3.1.51), encoded by HMPREF9257_RS00620. MetaNetX MNXR81588.
- CTP + H+ + 1,2-dioctadec-11-enoyl-sn-glycerol 3-phosphate -> CDP-1,2-dioctadec-11-enoylglycerol + Diphosphate in the cytosol. CDP-diacylglycerol synthetase (n-C18:1) (EC 2.7.7.41), encoded by HMPREF9257_RS06500. MetaNetX MNXR68654.
- 1-octadec-11-enoyl-sn-glycerol 3-phosphate + H2O -> Glycerol 3-phosphate + H+ + octadecenoate (n-C18:1) in the cytosol. Lysophospholipase L1 (2-acylglycerophosphotidate, n-C18:1) (EC 3.1.1.5), encoded by HMPREF9257_RS08535. MetaNetX MNXR69337.
- fa4coa,Anteiso-C15:0 CoA Anteisopentadecanoyl-CoA + Glycerol 3-phosphate + H+ -> 1-anteisopentadecanoyl-sn-glycerol 3-phosphate (12-methyl-tetradecanoyl, anteiso-C15) + CoA in the cytosol. anteisopentadecanoyl-glycerol-3-phosphate O-acyltransferase (EC 2.3.1.15), encoded by HMPREF9257_RS03810 and HMPREF9257_RS04195. MetaNetX MNXR28666.
- 1-anteisopentadecanoyl-sn-glycerol 3-phosphate (12-methyl-tetradecanoyl, anteiso-C15) + fa4coa,Anteiso-C15:0 CoA Anteisopentadecanoyl-CoA -> CoA + H+ + 1,2-dianteisopentadecanoyl-sn-glycerol 3-phosphate (12-methyl-tetradecanoyl, anteiso-C15) in the cytosol. anteisopentadecanoyl-1-acylglycerol-3-phosphate O-acyltransferase (EC 2.3.1.51), encoded by HMPREF9257_RS00620. MetaNetX MNXR28675.
- CTP + H+ + 1,2-dianteisopentadecanoyl-sn-glycerol 3-phosphate (12-methyl-tetradecanoyl, anteiso-C15) -> CDP-1,2-dianteisopentadecanoylglycerol (12-methyl-tetradecanoyl, anteiso-C15) + Diphosphate in the cytosol. anteisopentadecanoyl-phosphatidate cytidylyltransferase (EC 2.7.7.41), encoded by HMPREF9257_RS06500. MetaNetX MNXR80505.
- fa12coa,Anteiso-C17:0 CoA Anteisoheptadecanoyl-CoA + Glycerol 3-phosphate -> 1-anteisoheptadecanoyl-sn-glycerol 3-phosphate (14-methyl-hexadecanoyl, anteiso-C17) + CoA in the cytosol. anteisoheptadecanoyl-glycerol-3-phosphate O-acyltransferase (EC 2.3.1.15), encoded by HMPREF9257_RS04195 and HMPREF9257_RS03810. MetaNetX MNXR28663.
- 1-anteisoheptadecanoyl-sn-glycerol 3-phosphate (14-methyl-hexadecanoyl, anteiso-C17) + fa12coa,Anteiso-C17:0 CoA Anteisoheptadecanoyl-CoA -> CoA + 1,2-dianteisoheptadecanoyl-sn-glycerol 3-phosphate (14-methyl-hexadecanoyl, anteiso-C17) in the cytosol. anteisoheptadecanoyl-1-acylglycerol-3-phosphate O-acyltransferase (EC 2.3.1.51), encoded by HMPREF9257_RS00620. MetaNetX MNXR28671.
- CTP + H+ + 1,2-dianteisoheptadecanoyl-sn-glycerol 3-phosphate (14-methyl-hexadecanoyl, anteiso-C17) -> CDP-1,2-dianteisoheptadecanoylglycerol (14-methyl-hexadecanoyl, anteiso-C17) + Diphosphate in the cytosol. anteisoheptadecanoyl-phosphatidate cytidylyltransferase (EC 2.7.7.41), encoded by HMPREF9257_RS06500. MetaNetX MNXR80502.
- CDP-1,2-dianteisoheptadecanoylglycerol (14-methyl-hexadecanoyl, anteiso-C17) + Glycerol 3-phosphate -> CMP + H+ + Phosphatidylglycerophosphate (14-methyl-hexadecanoyl, anteiso-C17) in the cytosol. anteisoheptadecanoyl-CDPdiacylglycerolsn-glycerol-3-phosphate 3-phosphatidyltransferase (EC 2.7.8.5), no gene assigned. MetaNetX MNXR28717.
- H2O + Phosphatidylglycerophosphate (14-methyl-hexadecanoyl, anteiso-C17) -> Phosphatidylglycerol (14-methyl-hexadecanoyl, anteiso-C17) + phosphate in the cytosol. anteisoheptadecanoyl-Phosphatidylglycerophosphate phosphohydrolase (EC 3.1.3.27), no gene assigned. MetaNetX MNXR28723.
- CDP-1,2-dianteisoheptadecanoylglycerol (14-methyl-hexadecanoyl, anteiso-C17) + L-serine -> CMP + H+ + Phosphatidylserine (14-methyl-hexadecanoyl, anteiso-C17) in the cytosol. anteisoheptadecanoyl-CDPdiacylglycerol-serine O-phosphatidyltransferase (EC 2.7.8.8), no gene assigned. MetaNetX MNXR28684.
- H+ + Phosphatidylserine (14-methyl-hexadecanoyl, anteiso-C17) -> CO2 + Phosphatidylethanolamine (14-methyl-hexadecanoyl, anteiso-C17) in the cytosol. anteisoheptadecanoyl-phosphatidylserine decarboxylase (EC 4.1.1.65), no gene assigned. MetaNetX MNXR28690.
- Glycerol 3-phosphate + H+ + fa1coa,Iso-C14:0 CoA Isotetradecanoyl-CoA -> 1-isotetradecanoyl-sn-glycerol 3-phosphate (12-methyl-tridecanoyl, iso-C14) + CoA in the cytosol. isotetradecanoyl-glycerol-3-phosphate O-acyltransferase (EC 2.3.1.15), encoded by HMPREF9257_RS04195 and HMPREF9257_RS03810. MetaNetX MNXR28664.
- 1-isotetradecanoyl-sn-glycerol 3-phosphate (12-methyl-tridecanoyl, iso-C14) + fa1coa,Iso-C14:0 CoA Isotetradecanoyl-CoA -> CoA + H+ + 1,2-diisotetradecanoyl-sn-glycerol 3-phosphate (12-methyl-tridecanoyl, iso-C14) in the cytosol. isotetradecanoyl-1-acylglycerol-3-phosphate O-acyltransferase (EC 2.3.1.51), encoded by HMPREF9257_RS00620. MetaNetX MNXR28673.
- CTP + H+ + 1,2-diisotetradecanoyl-sn-glycerol 3-phosphate (12-methyl-tridecanoyl, iso-C14) -> CDP-1,2-diisotetradecanoylglycerol (12-methyl-tridecanoyl, iso-C14) + Diphosphate in the cytosol. isotetradecanoyl-phosphatidate cytidylyltransferase (EC 2.7.7.41), encoded by HMPREF9257_RS06500. MetaNetX MNXR80503.
- Glycerol 3-phosphate + H+ + fa3coa,Iso-C15:0 CoA Isopentadecanoyl-CoA -> 1-isopentadecanoyl-sn-glycerol 3-phosphate (13-methyl-tetradecanoyl, iso-C15) + CoA in the cytosol. isopentadecanoyl-glycerol-3-phosphate O-acyltransferase (EC 2.3.1.15), encoded by HMPREF9257_RS04195 and HMPREF9257_RS03810. MetaNetX MNXR28665.
- 1-isopentadecanoyl-sn-glycerol 3-phosphate (13-methyl-tetradecanoyl, iso-C15) + fa3coa,Iso-C15:0 CoA Isopentadecanoyl-CoA -> CoA + H+ + 1,2-diisopentadecanoyl-sn-glycerol 3-phosphate (13-methyl-tetradecanoyl, iso-C15) in the cytosol. isopentadecanoyl-1-acylglycerol-3-phosphate O-acyltransferase (EC 2.3.1.51), encoded by HMPREF9257_RS00620. MetaNetX MNXR28674.
- CTP + H+ + 1,2-diisopentadecanoyl-sn-glycerol 3-phosphate (13-methyl-tetradecanoyl, iso-C15) -> CDP-1,2-diisopentadecanoylglycerol (13-methyl-tetradecanoyl, iso-C15) + Diphosphate in the cytosol. isopentadecanoyl-phosphatidate cytidylyltransferase (EC 2.7.7.41), encoded by HMPREF9257_RS06500. MetaNetX MNXR80504.
- Glycerol 3-phosphate + H+ + fa6coa,Iso-C16:0 CoA Isohexadecanoyl-CoA -> 1-isohexadecanoyl-sn-glycerol 3-phosphate (14-methyl-pentadecanoyl, iso-C16) + CoA in the cytosol. isohexadecanoyl-glycerol-3-phosphate O-acyltransferase (EC 2.3.1.15), encoded by HMPREF9257_RS03810 and HMPREF9257_RS04195. MetaNetX MNXR28667.
- 1-isohexadecanoyl-sn-glycerol 3-phosphate (14-methyl-pentadecanoyl, iso-C16) + fa6coa,Iso-C16:0 CoA Isohexadecanoyl-CoA -> CoA + H+ + 1,2-diisohexadecanoyl-sn-glycerol 3-phosphate (14-methyl-pentadecanoyl, iso-C16) in the cytosol. isohexadecanoyl-1-acylglycerol-3-phosphate O-acyltransferase (EC 2.3.1.51), encoded by HMPREF9257_RS00620. MetaNetX MNXR28676.
- CTP + H+ + 1,2-diisohexadecanoyl-sn-glycerol 3-phosphate (14-methyl-pentadecanoyl, iso-C16) -> CDP-1,2-diisohexadecanoylglycerol (14-methyl-pentadecanoyl, iso-C16) + Diphosphate in the cytosol. isohexadecanoyl-phosphatidate cytidylyltransferase (EC 2.7.7.41), encoded by HMPREF9257_RS06500. MetaNetX MNXR80506.
- Glycerol 3-phosphate + fa11coa, Iso-C17:0 CoA Isoheptadecanoyl-CoA -> 1-isoheptadecanoyl-sn-glycerol 3-phosphate (15-methyl-hexadecanoyl, iso-C17) + CoA in the cytosol. isoheptadecanoyl-glycerol-3-phosphate O-acyltransferase (EC 2.3.1.15), encoded by HMPREF9257_RS04195 and HMPREF9257_RS03810. MetaNetX MNXR28662.
- CTP + Glycerol 3-phosphate + H+ -> CDPglycerol + Diphosphate in the cytosol. glycerol-3-phosphate cytidylyltransferase (EC 2.7.7.39), no gene assigned. MetaNetX MNXR99874.
- Glycerol 3-phosphate + NAD+ <-> Dihydroxyacetone phosphate + H+ + NADH in the cytosol. Glycerol-3-Phosphate Dehydrogenase (NAD) (EC 1.1.1.94), encoded by HMPREF9257_RS02380. MetaNetX MNXR2438.
- Glycerol 3-phosphate + NADP+ -> Dihydroxyacetone phosphate + H+ + NADPH in the cytosol. glycerol-3-phosphate dehydrogenase (NADP) (EC 1.1.1.94), encoded by HMPREF9257_RS02380. Rhea 11099; KEGG R00844; MetaNetX MNXR99877.
- CDP-1,2-diisoheptadecanoylglycerol (15-methyl-hexadecanoyl, iso-C17) + L-serine -> CMP + H+ + Phosphatidylserine (15-methyl-hexadecanoyl, iso-C17) in the cytosol. isoheptadecanoyl-CDPdiacylglycerol-serine O-phosphatidyltransferase (EC 2.7.8.8), no gene assigned. MetaNetX MNXR28683.
- H+ + Phosphatidylserine (15-methyl-hexadecanoyl, iso-C17) -> CO2 + Phosphatidylethanolamine (15-methyl-hexadecanoyl, iso-C17) in the cytosol. isoheptadecanoyl-phosphatidylserine decarboxylase (EC 4.1.1.65), no gene assigned. MetaNetX MNXR28689.
- sn-Glycero-3-phosphocholine + H2O -> Choline + Glycerol 3-phosphate + H+ in the cytosol. Glycerophosphodiester Phosphodiesterase (Glycerophosphocholine) (EC 3.1.4.2, 3.1.4.46), encoded by HMPREF9257_RS01585 or HMPREF9257_RS01885. Rhea 16064; KEGG R01030; MetaNetX MNXR100410.
- 1-Acyl-sn-glycero-3-phosphoethanolamine (n-C12:0) + H2O -> laurate + sn-Glycero-3-phosphoethanolamine + H+ in the cytosol. Lysophospholipase L1 (2-acylglycerophosphoethanolamine, n-C12:0) (EC 3.1.1.5), encoded by HMPREF9257_RS08535. MetaNetX MNXR94194.
- sn-Glycero-3-phosphoethanolamine + H2O -> Ethanolamine + Glycerol 3-phosphate + H+ in the cytosol. Glycerophosphodiester phosphodiesterase (Glycerophosphoethanolamine) (EC 3.1.4.46), encoded by HMPREF9257_RS01585 or HMPREF9257_RS01885. MetaNetX MNXR2803.
- 1-Acyl-sn-glycero-3-phosphoethanolamine (n-C14:0) + H2O -> sn-Glycero-3-phosphoethanolamine + H+ + tetradecanoate (n-C14:0) in the cytosol. Lysophospholipase L1 (2-acylglycerophosphoethanolamine, n-C14:0) (EC 3.1.1.5), encoded by HMPREF9257_RS08535. MetaNetX MNXR3277.
- 1-Acyl-sn-glycero-3-phosphoethanolamine (n-C14:1) + H2O -> sn-Glycero-3-phosphoethanolamine + H+ + tetradecenoate (n-C14:1) in the cytosol. Lysophospholipase L1 (2-acylglycerophosphoethanolamine, n-C14:1) (EC 3.1.1.5), encoded by HMPREF9257_RS08535. MetaNetX MNXR94195.
- 1-Acyl-sn-glycero-3-phosphoethanolamine (n-C16:0) + H2O -> sn-Glycero-3-phosphoethanolamine + H+ + Hexadecanoate (n-C16:0) in the cytosol. Lysophospholipase L1 (2-acylglycerophosphoethanolamine, n-C16:0) (EC 3.1.1.5), encoded by HMPREF9257_RS08535. MetaNetX MNXR3279.
- 1-Acyl-sn-glycero-3-phosphoethanolamine (n-C16:1) + H2O -> sn-Glycero-3-phosphoethanolamine + H+ + Hexadecenoate (n-C16:1) in the cytosol. Lysophospholipase L1 (2-acylglycerophosphoethanolamine, n-C16:1) (EC 3.1.1.5), encoded by HMPREF9257_RS08535. MetaNetX MNXR94196.
- 1-Acyl-sn-glycero-3-phosphoethanolamine (n-C18:0) + H2O -> sn-Glycero-3-phosphoethanolamine + H+ + octadecanoate (n-C18:0) in the cytosol. Lysophospholipase L1 (2-acylglycerophosphoethanolamine, n-C18:0) (EC 3.1.1.5), encoded by HMPREF9257_RS08535. MetaNetX MNXR80382.
- 1-Acyl-sn-glycero-3-phosphoethanolamine (n-C18:1) + H2O -> sn-Glycero-3-phosphoethanolamine + H+ + octadecenoate (n-C18:1) in the cytosol. Lysophospholipase L1 (2-acylglycerophosphoethanolamine, n-C18:1) (EC 3.1.1.5), encoded by HMPREF9257_RS08535. MetaNetX MNXR80383.
- 1-Acyl-sn-glycero-3-phosphoglycerol (n-C12:0) + H2O -> laurate + Glycerophosphoglycerol + H+ in the cytosol. Lysophospholipase L1 (2-acylglycerophosphoglycerol, n-C12:0) (EC 3.1.1.5), encoded by HMPREF9257_RS08535. MetaNetX MNXR94197.
- Glycerophosphoglycerol + H2O -> Glycerol 3-phosphate + Glycerol + H+ in the cytosol. Glycerophosphodiester phosphodiesterase (Glycerophosphoglycerol) (EC 3.1.4.46), encoded by HMPREF9257_RS01585 or HMPREF9257_RS01885. MetaNetX MNXR69183.
- 1-Acyl-sn-glycero-3-phosphoglycerol (n-C14:0) + H2O -> Glycerophosphoglycerol + H+ + tetradecanoate (n-C14:0) in the cytosol. Lysophospholipase L1 (2-acylglycerophosphoglycerol, n-C14:0) (EC 3.1.1.5), encoded by HMPREF9257_RS08535. MetaNetX MNXR94198.
- 1-Acyl-sn-glycero-3-phosphoglycerol (n-C14:1) + H2O -> Glycerophosphoglycerol + H+ + tetradecenoate (n-C14:1) in the cytosol. Lysophospholipase L1 (2-acylglycerophosphoglycerol, n-C14:1) (EC 3.1.1.5), encoded by HMPREF9257_RS08535. MetaNetX MNXR94199.
- 1-Acyl-sn-glycero-3-phosphoglycerol (n-C16:0) + H2O -> Glycerophosphoglycerol + H+ + Hexadecanoate (n-C16:0) in the cytosol. Lysophospholipase L1 (2-acylglycerophosphoglycerol, n-C16:0) (EC 3.1.1.5), encoded by HMPREF9257_RS08535. MetaNetX MNXR94200.
- 1-Acyl-sn-glycero-3-phosphoglycerol (n-C16:1) + H2O -> Glycerophosphoglycerol + H+ + Hexadecenoate (n-C16:1) in the cytosol. Lysophospholipase L1 (2-acylglycerophosphoglycerol, n-C16:1) (EC 3.1.1.5), encoded by HMPREF9257_RS08535. MetaNetX MNXR94201.
- 1-Acyl-sn-glycero-3-phosphoglycerol (n-C18:0) + H2O -> Glycerophosphoglycerol + H+ + octadecanoate (n-C18:0) in the cytosol. Lysophospholipase L1 (2-acylglycerophosphoglycerol, n-C18:0) (EC 3.1.1.5), encoded by HMPREF9257_RS08535. MetaNetX MNXR94202.
- 1-Acyl-sn-glycero-3-phosphoglycerol (n-C18:1) + H2O -> Glycerophosphoglycerol + H+ + octadecenoate (n-C18:1) in the cytosol. Lysophospholipase L1 (2-acylglycerophosphoglycerol, n-C18:1) (EC 3.1.1.5), encoded by HMPREF9257_RS08535. MetaNetX MNXR69346.
- 2-dodecanoyl-sn-glycerol 3-phosphate + H2O -> laurate + Glycerol 3-phosphate + 2 H+ in the cytosol. Lysophospholipase L2 (2-acylglycerophosphotidate, n-C12:0) (EC 3.1.1.5), encoded by HMPREF9257_RS08535. MetaNetX MNXR69347.
- 2-tetradecanoyl-sn-glycerol 3-phosphate + H2O -> Glycerol 3-phosphate + 2 H+ + tetradecanoate (n-C14:0) in the cytosol. Lysophospholipase L2 (2-acylglycerophosphotidate, n-C14:0) (EC 3.1.1.5), encoded by HMPREF9257_RS08535. MetaNetX MNXR69348.
- 2-tetradec-7-enoyl-sn-glycerol 3-phosphate + H2O -> Glycerol 3-phosphate + 2 H+ + tetradecenoate (n-C14:1) in the cytosol. Lysophospholipase L2 (2-acylglycerophosphotidate, n-C14:1) (EC 3.1.1.5), encoded by HMPREF9257_RS08535. MetaNetX MNXR69349.
- 2-hexadecanoyl-sn-glycerol 3-phosphate + H2O -> Glycerol 3-phosphate + 2 H+ + Hexadecanoate (n-C16:0) in the cytosol. Lysophospholipase L2 (2-acylglycerophosphotidate, n-C16:0) (EC 3.1.1.5), encoded by HMPREF9257_RS08535. MetaNetX MNXR83224.
- 2-hexadec-9-enoyl-sn-glycerol 3-phosphate + H2O -> Glycerol 3-phosphate + 2 H+ + Hexadecenoate (n-C16:1) in the cytosol. Lysophospholipase L2 (2-acylglycerophosphotidate, n-C16:1) (EC 3.1.1.5), encoded by HMPREF9257_RS08535. MetaNetX MNXR80385.
- 2-octadecanoyl-sn-glycerol 3-phosphate + H2O -> Glycerol 3-phosphate + 2 H+ + octadecanoate (n-C18:0) in the cytosol. Lysophospholipase L2 (2-acylglycerophosphotidate, n-C18:0) (EC 3.1.1.5), encoded by HMPREF9257_RS08535. MetaNetX MNXR83225.
- 2-octadec-11-enoyl-sn-glycerol 3-phosphate + H2O -> Glycerol 3-phosphate + 2 H+ + octadecenoate (n-C18:1) in the cytosol. Lysophospholipase L2 (2-acylglycerophosphotidate, n-C18:1) (EC 3.1.1.5), encoded by HMPREF9257_RS08535. MetaNetX MNXR69352.
- 2-Acyl-sn-glycero-3-phosphoethanolamine (n-C12:0) + H2O -> laurate + sn-Glycero-3-phosphoethanolamine + H+ in the cytosol. Lysophospholipase L2 (2-acylglycerophosphoethanolamine, n-C12:0) (EC 3.1.1.5), encoded by HMPREF9257_RS08535. MetaNetX MNXR94217.
- 2-Acyl-sn-glycero-3-phosphoethanolamine (n-C14:0) + H2O -> sn-Glycero-3-phosphoethanolamine + H+ + tetradecanoate (n-C14:0) in the cytosol. Lysophospholipase L2 (2-acylglycerophosphoethanolamine, n-C14:0) (EC 3.1.1.5), encoded by HMPREF9257_RS08535. MetaNetX MNXR3312.
- 2-Acyl-sn-glycero-3-phosphoethanolamine (n-C14:1) + H2O -> sn-Glycero-3-phosphoethanolamine + H+ + tetradecenoate (n-C14:1) in the cytosol. Lysophospholipase L2 (2-acylglycerophosphoethanolamine, n-C14:1) (EC 3.1.1.5), encoded by HMPREF9257_RS08535. MetaNetX MNXR94218.
- 2-Acyl-sn-glycero-3-phosphoethanolamine (n-C16:0) + H2O -> sn-Glycero-3-phosphoethanolamine + H+ + Hexadecanoate (n-C16:0) in the cytosol. Lysophospholipase L2 (2-acylglycerophosphoethanolamine, n-C16:0) (EC 3.1.1.5), encoded by HMPREF9257_RS08535. MetaNetX MNXR69370.
- 2-Acyl-sn-glycero-3-phosphoethanolamine (n-C16:1) + H2O -> sn-Glycero-3-phosphoethanolamine + H+ + Hexadecenoate (n-C16:1) in the cytosol. Lysophospholipase L2 (2-acylglycerophosphoethanolamine, n-C16:1) (EC 3.1.1.5), encoded by HMPREF9257_RS08535. MetaNetX MNXR94219.
- 2-Acyl-sn-glycero-3-phosphoethanolamine (n-C18:0) + H2O -> sn-Glycero-3-phosphoethanolamine + H+ + octadecanoate (n-C18:0) in the cytosol. Lysophospholipase L2 (2-acylglycerophosphoethanolamine, n-C18:0) (EC 3.1.1.5), encoded by HMPREF9257_RS08535. MetaNetX MNXR69371.
- 2-Acyl-sn-glycero-3-phosphoethanolamine (n-C18:1) + H2O -> sn-Glycero-3-phosphoethanolamine + H+ + octadecenoate (n-C18:1) in the cytosol. Lysophospholipase L2 (2-acylglycerophosphoethanolamine, n-C18:1) (EC 3.1.1.5), encoded by HMPREF9257_RS08535. MetaNetX MNXR94220.
- 2-Acyl-sn-glycero-3-phosphoglycerol (n-C12:0) + H2O -> laurate + Glycerophosphoglycerol + H+ in the cytosol. Lysophospholipase L2 (2-acylglycerophosphoglycerol, n-C12:0) (EC 3.1.1.5), encoded by HMPREF9257_RS08535. MetaNetX MNXR94221.
- 2-Acyl-sn-glycero-3-phosphoglycerol (n-C14:0) + H2O -> Glycerophosphoglycerol + H+ + tetradecanoate (n-C14:0) in the cytosol. Lysophospholipase L2 (2-acylglycerophosphoglycerol, n-C14:0) (EC 3.1.1.5), encoded by HMPREF9257_RS08535. MetaNetX MNXR94222.
- 2-Acyl-sn-glycero-3-phosphoglycerol (n-C14:1) + H2O -> Glycerophosphoglycerol + H+ + tetradecenoate (n-C14:1) in the cytosol. Lysophospholipase L2 (2-acylglycerophosphoglycerol, n-C14:1) (EC 3.1.1.5), encoded by HMPREF9257_RS08535. MetaNetX MNXR94223.
- 2-Acyl-sn-glycero-3-phosphoglycerol (n-C16:0) + H2O -> Glycerophosphoglycerol + H+ + Hexadecanoate (n-C16:0) in the cytosol. Lysophospholipase L2 (2-acylglycerophosphoglycerol, n-C16:0) (EC 3.1.1.5), encoded by HMPREF9257_RS08535. MetaNetX MNXR94224.
- 2-Acyl-sn-glycero-3-phosphoglycerol (n-C16:1) + H2O -> Glycerophosphoglycerol + H+ + Hexadecenoate (n-C16:1) in the cytosol. Lysophospholipase L2 (2-acylglycerophosphoglycerol, n-C16:1) (EC 3.1.1.5), encoded by HMPREF9257_RS08535. MetaNetX MNXR94225.
- 2-Acyl-sn-glycero-3-phosphoglycerol (n-C18:0) + H2O -> Glycerophosphoglycerol + H+ + octadecanoate (n-C18:0) in the cytosol. Lysophospholipase L2 (2-acylglycerophosphoglycerol, n-C18:0) (EC 3.1.1.5), encoded by HMPREF9257_RS08535. MetaNetX MNXR94226.
- 2-Acyl-sn-glycero-3-phosphoglycerol (n-C18:1) + H2O -> Glycerophosphoglycerol + H+ + octadecenoate (n-C18:1) in the cytosol. Lysophospholipase L2 (2-acylglycerophosphoglycerol, n-C18:1) (EC 3.1.1.5), encoded by HMPREF9257_RS08535. MetaNetX MNXR94227.
- Acetoacetyl-ACP + CO2 + CoA -> Acetyl-CoA + H+ + Malonyl-[acyl-carrier protein] in the cytosol. Malonyl-ACP synthase, no gene assigned. MetaNetX MNXR3153.

Genes: HMPREF9257_RS00620, HMPREF9257_RS02600, HMPREF9257_RS06500, HMPREF9257_RS03810, HMPREF9257_RS04195, HMPREF9257_RS02380, HMPREF9257_RS03900, HMPREF9257_RS01585, HMPREF9257_RS01885, HMPREF9257_RS08535

Subsystem: Glycerophospholipid metabolism